Glycine biosynthesis in Sphingobium yanoikuyae ATCC 51230

Class: Amino-acid biosynthesis. Proteins placed by automatic annotation (unreviewed entries).

Sub-pathway: glycine from L-serine
Step 1 of 1: glycine hydroxymethyltransferase (EC 2.1.2.1). Genes: glyA (HMPREF9718_04131, K9CLM3)
  (6R)-5,10-methylene-5,6,7,8-tetrahydrofolate + glycine + H2O = (6S)-5,6,7,8-tetrahydrofolate + L-serine [RHEA:15481]
